AGORA2 Lactobacillus animalis ERR2221327: Alanine and aspartate metabolism
Organism: Lactobacillus animalis ERR2221327
8 reactions and 9 genes.
Reactions are grouped by the subsystem they have in other AGORA2 strains.

1. Alanine Racemase, EC 5.1.1.1
   L-alanine <=> D-alanine  (cytoplasm)
   Genes: ERR2221327.contigs.RAST.CDS.668

2. D-alanine--D-alanine ligase (EC 6.3.2.4)
   2 D-alanine + ATP => ADP + D-Alanyl-D-alanine + H+ + phosphate  (cytoplasm)

3. Argininosuccinate Lyase, EC 4.3.2.1
   N(omega)-(L-Arginino)succinate <=> L-arginine + Fumarate  (cytoplasm)
   Genes: ERR2221327.contigs.RAST.CDS.992

4. Argininosuccinate Synthase, EC 6.3.4.5
   L-aspartate + ATP + L-citrulline => AMP + N(omega)-(L-Arginino)succinate + H+ + Diphosphate  (cytoplasm)
   Genes: ERR2221327.contigs.RAST.CDS.993

5. Asparagine Synthase (Glutamine-Hydrolysing), EC 6.3.5.4
   L-aspartate + ATP + L-glutamine + H2O => AMP + L-asparagine + L-glutamate + H+ + Diphosphate  (cytoplasm)
   Genes: ERR2221327.contigs.RAST.CDS.1529

6. L-Asparagine Amidohydrolase / Cyanoamino Acid Metabolism / Nitrogen Metabolism Ec:3.5.1.1 Ec:3.5.1.38
   L-asparagine + H2O => L-aspartate + Ammonium  (cytoplasm)
   Genes: ERR2221327.contigs.RAST.CDS.1103

7. asparagine synthetase, EC 6.3.1.1
   L-aspartate + ATP + Ammonium => AMP + L-asparagine + H+ + Diphosphate  (cytoplasm)
   Genes: ERR2221327.contigs.RAST.CDS.1081

8. Aspartate Transaminase, EC 2.6.1.1
   2-Oxoglutarate + L-aspartate <=> L-glutamate + Oxaloacetate  (cytoplasm)
   Genes: ERR2221327.contigs.RAST.CDS.833 or ERR2221327.contigs.RAST.CDS.1222 or ERR2221327.contigs.RAST.CDS.1193

Genes: ERR2221327.contigs.RAST.CDS.668, ERR2221327.contigs.RAST.CDS.992, ERR2221327.contigs.RAST.CDS.993, ERR2221327.contigs.RAST.CDS.1529, ERR2221327.contigs.RAST.CDS.1081, ERR2221327.contigs.RAST.CDS.833, ERR2221327.contigs.RAST.CDS.1222, ERR2221327.contigs.RAST.CDS.1193, ERR2221327.contigs.RAST.CDS.1103